Pathway: Alanine, aspartate and glutamate metabolism - Methyloradius palustris
KEGG pathway mpau00250
Organism: Methyloradius palustris (Prokaryotes > Bacteria > Betaproteobacteria > Methyloradius)
Genes are placed on KEGG's reference pathway by orthology. The organism may not use every step.
Only part of this genome's gene assignments is listed here.
Class: Metabolism > Amino acid metabolism

[GABA (gamma-Aminobutyrate) shunt (module M00027, partly present)]
Step 1: L-Glutamate => 4-Aminobutanoate. Reaction R00261.
Step 2: 4-Aminobutanoate <=> Succinate semialdehyde. 4-Aminobutanoate + 2-Oxoglutarate <=> Succinate semialdehyde + L-Glutamate (R01648, EC 2.6.1.19). Catalysed by 4-aminobutyrate aminotransferase: puuE (ZMTM_12880); 4-aminobutyrate aminotransferase / (S)-3-amino-2-methylpropionate transaminase / 5-aminovalerate transaminase: ZMTM_23860.
Step 3: Succinate semialdehyde => Succinate. Succinate semialdehyde + NAD+ + H2O <=> Succinate + NADH + H+ (R00713, EC 1.2.1.16). Catalysed by succinate-semialdehyde dehydrogenase / glutarate-semialdehyde dehydrogenase: puuC (ZMTM_12860). Alternatively: Succinate semialdehyde + NADP+ + H2O <=> Succinate + NADPH + H+ (R00714, EC 1.2.1.16, 1.2.1.79). Catalysed by succinate-semialdehyde dehydrogenase / glutarate-semialdehyde dehydrogenase: puuC.

[Further reactions]
* L-Glutamate <=> Ammonia + 2-Oxoglutarate. L-Glutamate + NADP+ + H2O <=> 2-Oxoglutarate + Ammonia + NADPH + H+ (R00248, EC 1.4.1.13). Catalysed by glutamate synthase (NADPH) large chain: gltB (ZMTM_25130); glutamate synthase (NADPH) small chain: ZMTM_25120.
* L-Glutamine + 2-Oxoglutarate => L-Glutamate. 2 L-Glutamate + NADP+ <=> L-Glutamine + 2-Oxoglutarate + NADPH + H+ (R00114, EC 1.4.1.13). Catalysed by glutamate synthase (NADPH) large chain: gltB; glutamate synthase (NADPH) small chain: ZMTM_25120.
* L-Glutamate => L-Glutamine. ATP + L-Glutamate + Ammonia <=> ADP + Orthophosphate + L-Glutamine (R00253, EC 6.3.1.2). Catalysed by glutamine synthetase: ZMTM_08710, ZMTM_12800, ZMTM_12890, ZMTM_13420, glnA (ZMTM_23180).
* L-Glutamine => Ammonia + L-Glutamate. L-Glutamine + H2O <=> L-Glutamate + Ammonia (R00256, EC 6.3.5.5). Catalysed by carbamoyl-phosphate synthase large subunit: carB (ZMTM_17970); carbamoyl-phosphate synthase small subunit: carA (ZMTM_17980).
* L-Glutamine => Carbamoyl phosphate. 2 ATP + L-Glutamine + HCO3- + H2O <=> 2 ADP + Orthophosphate + L-Glutamate + Carbamoyl phosphate (R00575, EC 6.3.5.5). Catalysed by carbamoyl-phosphate synthase large subunit: carB; carbamoyl-phosphate synthase small subunit: carA.
* L-Glutamine => D-Glucosamine 6-phosphate. L-Glutamine + D-Fructose 6-phosphate <=> L-Glutamate + D-Glucosamine 6-phosphate (R00768, EC 2.6.1.16). Catalysed by glutamine---fructose-6-phosphate transaminase (isomerizing): glmS (ZMTM_24910).
* L-Glutamine => 5-Phosphoribosylamine. 5-Phosphoribosylamine + Diphosphate + L-Glutamate <=> L-Glutamine + 5-Phospho-alpha-D-ribose 1-diphosphate + H2O (R01072, EC 2.4.2.14). Catalysed by amidophosphoribosyltransferase: purF (ZMTM_11480).
* L-Alanine <=> Pyruvate. L-Alanine + 2-Oxoglutarate <=> Pyruvate + L-Glutamate (R00258, EC 2.6.1.2). Catalysed by alanine-synthesizing transaminase: ZMTM_16460.
* L-Aspartate <=> Oxaloacetate. L-Aspartate + 2-Oxoglutarate <=> Oxaloacetate + L-Glutamate (R00355, EC 2.6.1.1). Catalysed by aspartate aminotransferase: aspC (ZMTM_14540).
* L-Aspartate => Oxaloacetate. L-Aspartate + H2O + Oxygen <=> Oxaloacetate + Ammonia + Hydrogen peroxide (R00357, EC 1.4.3.16). Catalysed by L-aspartate oxidase: nadB (ZMTM_18830).
* L-Aspartate => N6-(1,2-Dicarboxyethyl)-AMP. GTP + IMP + L-Aspartate <=> GDP + Orthophosphate + N6-(1,2-Dicarboxyethyl)-AMP (R01135, EC 6.3.4.4). Catalysed by adenylosuccinate synthase: purA (ZMTM_14850).
* N6-(1,2-Dicarboxyethyl)-AMP => Fumarate. N6-(1,2-Dicarboxyethyl)-AMP <=> Fumarate + AMP (R01083, EC 4.3.2.2). Catalysed by adenylosuccinate lyase: purB (ZMTM_09170).
* L-Aspartate => N-Carbamoyl-L-aspartate. Carbamoyl phosphate + L-Aspartate <=> Orthophosphate + N-Carbamoyl-L-aspartate (R01397, EC 2.1.3.2). Catalysed by aspartate carbamoyltransferase catalytic subunit: pyrB (ZMTM_19940).
* L-Aspartate => N-(L-Arginino)succinate. ATP + L-Citrulline + L-Aspartate <=> AMP + Diphosphate + N-(L-Arginino)succinate (R01954, EC 6.3.4.5). Catalysed by argininosuccinate synthase: argG (ZMTM_11290).
* N-(L-Arginino)succinate => Fumarate. N-(L-Arginino)succinate <=> Fumarate + L-Arginine (R01086, EC 4.3.2.1). Catalysed by argininosuccinate lyase: argH (ZMTM_00440).
